Fusarium oxysporum f. sp. conglutinans race 2 54008 (PHW808) (Fusoxcon1)

Carbohydrate-active enzymes of this genome, by CAZy family (JGI protein ids).
Taxonomy ID: 1089457
Lineage: cellular organisms; Eukaryota; Opisthokonta; Fungi; Dikarya; Ascomycota; saccharomyceta; Pezizomycotina; leotiomyceta; sordariomyceta; Sordariomycetes; Hypocreomycetidae; Hypocreales; Nectriaceae; Fusarium; Fusarium oxysporum species complex; Fusarium oxysporum; Fusarium oxysporum f. sp. conglutinans
PMID: 29898984
Glycoside Hydrolases (GH) in 470 proteins; GlycosylTransferases (GT) in 199 proteins; Polysaccharide Lyases (PL) in 32 proteins; Carbohydrate Esterases (CE) in 49 proteins; Auxiliary Activitys (AA) in 104 proteins; Carbohydrate-Binding Modules (CBM) in 121 proteins

GH1 (6): 1835; 20251; 23397; 6551; 12638; 11833
GH2 (10): 21548; 6038; 14918; 9752; 1108; 2623; 1092; 16964; 15985; 16438
GH3 (46): 3485; 16512; 3484; 7628; 21896; 1491; 18102; 20246; 17397; 19005; 16513; 17300; 14869; 12426; 4342; 9669; 7627; 3486; 17321; 21961; 11002; 3488; 25900; 7798; 4981; 24536; 23387; 9670; 15854; 5780; 21960; 3487; 1124; 3443; 22496; 4275; 12435; 9577; 21442; 866; 21443; 7626; 3483; 15618; 17299; 14022
GH5 (21): 6755; 12558; 15136; 24469; 1110; 10939; 17681; 13884; 4548; 19229; 7219; 24775; 6040; 12057; 2673; 2218; 13885; 6897; 1157; 9962; 21737
GH5+CBM1 (1): 23243
GH7 (2): 5024; 25416
GH7+CBM1 (4): 23009; 23008; 23007; 23006
GH10 (3): 24397; 11282; 4120
GH10+CBM1 (1): 2479
GH11 (4): 4630; 25646; 22845; 4629
GH12 (7): 4133; 16422; 5093; 9293; 7124; 18063; 18062
GH13 (9): 24484; 21311; 22621; 22620; 22622; 22659; 21312; 14010; 21160
GH13+GH133 (2): 20351; 20352
GH13+GT5 (1): 14908
GH15 (2): 6184; 6185
GH15+CBM20 (2): 10958; 17600
GH16 (39): 22488; 14270; 25687; 1558; 9958; 3243; 25226; 13444; 15337; 22470; 834; 14271; 15820; 23215; 14272; 22582; 21255; 25286; 25284; 20471; 14269; 23214; 22581; 2576; 23631; 25285; 25283; 21795; 3281; 1320; 25302; 690; 1065; 15910; 7975; 4493; 9454; 22580; 25335
GH17 (7): 23500; 837; 18713; 21344; 23499; 12073; 9025
GH18 (22): 6715; 14832; 15645; 7316; 13344; 24785; 21946; 11171; 8114; 7315; 275; 15396; 6193; 13089; 9531; 15421; 26081; 18039; 274; 6192; 18278; 19739
GH18+CBM18 (3): 5812; 912; 5813
GH20 (5): 13595; 5955; 13594; 13596; 14851
GH24 (2): 23065; 24532
GH27 (4): 12299; 12298; 12300; 11328
GH27+CBM35 (1): 886
GH27+CBMnc (1): 9510
GH28 (14): 14100; 21183; 5242; 1371; 19052; 1372; 15742; 14103; 9923; 24727; 20211; 24764; 4384; 24217
GH29 (2): 26068; 1548
GH30 (1): 2231
GH31 (10): 8032; 13066; 8497; 19941; 16366; 15426; 10019; 796; 17320; 2216
GH32 (10): 12313; 2393; 19082; 10114; 14600; 11823; 25352; 17283; 10118; 18970
GH32+CBM38 (1): 14071
GH33 (2): 13097; 23066
GH35 (6): 8482; 897; 19588; 6462; 2414; 2608
GH36 (7): 462; 463; 4090; 465; 464; 13104; 3529
GH37 (4): 3794; 3795; 6944; 3793
GH38 (1): 25508
GH39 (4): 8030; 11415; 11369; 19773
GH43 (15): 5645; 20595; 20596; 4453; 19407; 19148; 17485; 17484; 20594; 12252; 11428; 21497; 10164; 1109; 2413
GH43+CBM35 (2): 9335; 24374
GH43+CBM6 (1): 11306
GH43+CBM91 (11): 20245; 19410; 9645; 6086; 918; 20247; 11305; 17834; 22855; 11333; 19047
GH43+CBMnc (1): 19004
GH45+CBM1 (3): 2319; 15912; 15911
GH47 (12): 12928; 3881; 2412; 56; 55; 3465; 165; 14056; 17653; 2373; 4797; 17652
GH49 (1): 8359
GH51 (4): 15733; 2184; 6079; 8516
GH53 (1): 956
GH54+CBM42 (2): 21667; 2535
GH55 (5): 15394; 15395; 7592; 5729; 7591
GH62 (1): 10014
GH63 (3): 17012; 17011; 19399
GH64 (6): 24132; 23632; 20294; 4247; 17948; 17523
GH65+CBMnc (1): 11019
GH67 (2): 22839; 2228
GH71 (2): 21932; 4070
GH71+CBM24+CBM24 (1): 8031
GH71+CBM24+CBM24+CBM24 (1): 2224
GH72 (2): 10732; 15535
GH72+CBM43 (6): 12228; 12229; 12230; 12227; 12232; 12231
GH74 (1): 1368
GH75 (3): 877; 2672; 1444
GH76 (14): 24951; 20460; 25411; 3436; 13432; 13433; 1591; 24817; 24818; 22596; 9018; 25412; 18968; 1590
GH78 (14): 9524; 6548; 9574; 17457; 8053; 17458; 25764; 1489; 4280; 12802; 4284; 14907; 1373; 14023
GH79 (3): 14667; 14069; 17459
GH81 (3): 16343; 16342; 16341
GH88 (3): 5399; 3293; 11332
GH93 (6): 895; 21912; 4443; 12436; 15404; 20243
GH95 (2): 20221; 11831
GH105 (4): 11311; 11382; 22497; 24202
GH106 (1): 24060
GH114 (4): 9505; 3771; 13783; 10387
GH115 (2): 12072; 6502
GH125 (4): 17268; 24720; 1042; 1043
GH127 (2): 13819; 15977
GH128 (4): 22100; 1465; 19754; 9453
GH132 (3): 13780; 11666; 13781
GH134 (3): 6473; 15999; 6472
GH135 (1): 10388
GH139 (1): 12138
GH142 (1): 4126
GH146 (1): 12665
GH152 (1): 13401
GH154 (4): 3292; 17025; 5401; 17026
GH162 (1): 23402
GH172 (2): 18969; 10112
GHnc (11): 1490; 1403; 16444; 10752; 5550; 10753; 10754; 9788; 8534; 22075; 17480
GT1 (21): 19918; 12601; 3941; 15313; 4281; 3938; 17777; 14788; 10994; 310; 5666; 5668; 15991; 5001; 18567; 4224; 5667; 16448; 23863; 17776; 11284
GT2 (38): 16632; 10807; 16463; 21381; 1094; 4660; 7834; 4663; 21380; 9628; 10806; 14628; 20826; 9956; 20042; 9631; 9334; 20825; 21382; 104; 11169; 5766; 103; 7237; 9629; 21091; 18060; 18061; 9627; 21379; 9630; 7724; 24753; 4659; 21092; 4662; 4686; 21250
GT3 (2): 25489; 25488
GT4 (21): 11031; 11030; 12007; 10390; 11028; 12009; 12013; 12012; 18119; 18118; 8401; 253; 12006; 11029; 12008; 12588; 1448; 12010; 11027; 12011; 21526
GT8 (11): 9497; 4809; 4810; 3033; 14829; 6513; 21557; 15103; 6512; 14853; 10871
GT15 (4): 19534; 1249; 10320; 9123
GT17 (2): 6947; 4318
GT20 (10): 18748; 11532; 15564; 11533; 15561; 15562; 15563; 18747; 18746; 11534
GT21 (1): 10352
GT22 (12): 25168; 19440; 23934; 25167; 23933; 23932; 25166; 23936; 21305; 19439; 23937; 23935
GT24 (1): 18719
GT31 (3): 21200; 21199; 11552
GT32 (7): 18924; 24608; 6491; 5539; 1486; 10926; 2552
GT33 (1): 8994
GT34 (5): 25228; 25227; 25229; 16889; 16888
GT35 (2): 8959; 8958
GT39 (4): 12941; 12942; 5624; 18574
GT41 (2): 4758; 4760
GT48 (1): 18709
GT50 (1): 18846
GT57 (2): 6924; 20993
GT58 (1): 19525
GT59 (2): 19543; 19544
GT62 (6): 25558; 10757; 10756; 25559; 25557; 1011
GT64 (3): 13920; 10587; 16881
GT66 (1): 22351
GT69 (7): 23191; 5437; 20779; 12943; 12946; 12945; 12944
GT71 (3): 3504; 25428; 9372
GT76 (1): 749
GT90 (8): 10833; 1811; 2912; 18356; 18355; 929; 21699; 21700
GTnc (15): 9452; 6097; 14796; 13445; 24415; 14797; 22239; 14627; 23217; 23216; 3930; 22805; 9142; 25643; 18830
PL1 (12): 6705; 12533; 3187; 17726; 688; 23403; 833; 4547; 8007; 2410; 16922; 5246
PL1+CBM1 (1): 4218
PL3 (6): 2409; 24156; 22597; 3118; 23227; 20142
PL4 (4): 14275; 14274; 8643; 12879
PL9 (2): 20069; 10966
PL11 (2): 14669; 14668
PL26 (1): 4446
PL42 (3): 8006; 26065; 26064
CE1 (3): 960; 24737; 10500
CE1+CBM1 (1): 2204
CE2 (1): 908
CE4 (7): 7029; 1096; 24200; 14050; 1099; 22420; 24199
CE5 (13): 9695; 4433; 15921; 15389; 18637; 20871; 9694; 20736; 18993; 19968; 20855; 1369; 5362
CE8 (6): 14102; 15708; 14101; 5786; 20045; 19053
CE8+CE8+CE8+CE8 (1): 16928
CE9 (4): 17303; 17304; 17302; 17301
CE12 (4): 16532; 3113; 12076; 26050
CE16 (3): 1154; 22851; 5817
CEnc (2): 537; 14104
AA1 (21): 24660; 8496; 1173; 1365; 21458; 8201; 19819; 15139; 10018; 2566; 8199; 2461; 25322; 17099; 804; 19818; 9001; 13892; 24659; 8198; 8200
AA2 (6): 20161; 21334; 1153; 2064; 2063; 21170
AA3 (31): 12136; 22830; 22448; 15439; 25458; 22562; 19959; 15704; 22447; 7307; 22563; 2298; 16576; 5859; 8636; 22868; 21648; 15604; 6997; 12137; 16583; 6996; 13071; 11941; 10067; 23340; 20227; 14113; 17291; 5153; 19991
AA4 (2): 16499; 1370
AA5 (2): 10540; 2147
AA6 (2): 18341; 14128
AA7 (3): 8471; 12024; 14098
AA8 (1): 19799
AA8+AA3 (2): 3112; 22554
AA8+AA3+CBM1 (1): 18960
AA9 (11): 12996; 17864; 20644; 22773; 20858; 14289; 22836; 9933; 21066; 3137; 24398
AA9+CBM1 (2): 24478; 13832
AA9+CBM18 (1): 16639
AA11 (4): 24095; 209; 14334; 21815
AA12 (4): 25823; 729; 4137; 4138
AA13 (1): 7936
AA14 (1): 7287
AA16 (2): 5698; 5697
CBM1 (2): 8524; 22686
CBM1+GH10 (1): 1181
CBM1+GH5 (1): 2565
CBM1+GH6 (1): 22840
CBM1+PL3 (1): 4031
CBM13 (1): 14026
CBM18+CBM18 (1): 13090
CBM18+CBM18+CBM18 (1): 11713
CBM18+CBM18+CBM18+CBM18+CBM18+CBM18+CBM18+CBM18+CBM18+CBM18 (1): 24212
CBM18+CBM18+GH18 (4): 24393; 13985; 24213; 9394
CBM18+CE4+CBM18+CBM18 (3): 11168; 7723; 9296
CBM18+GH16 (1): 1321
CBM18+GH18 (2): 11712; 18124
CBM21 (10): 5674; 23406; 5675; 21045; 5671; 856; 5673; 5676; 5677; 5672
CBM32+AA5 (4): 21962; 9860; 21550; 22979
CBM38+GH32 (4): 2395; 10117; 18972; 14598
CBM48 (3): 15086; 3781; 3779
CBM48+GH13 (2): 15247; 15246
CBM50 (4): 1387; 4575; 4718; 18007
CBM50+CBM18+GH18 (1): 7232
CBM50+CBM50 (6): 9395; 24392; 15393; 13983; 25843; 25871
CBM50+CBM50+CBM18+GH18 (2): 6056; 11503
CBM50+CBM50+CBM50 (4): 24241; 19892; 24242; 19890
CBM50+CBM50+CBM50+CBM50 (1): 9396
CBM50+CBM50+CBM50+CBM50+CBM50 (1): 11501
CBM63 (3): 20774; 14804; 6088
CBM87+CE18 (1): 10386
CBM92 (1): 19943
CBMnc (2): 942; 15087